Organism: Glossina palpalis gambiensis. Proteins placed by automatic annotation (unreviewed entries).

Member: deoxyhypusine monooxygenase (EC 1.14.99.29). Genes: GPPI038937 (A0A1B0BS64)
  [eIF5A protein]-deoxyhypusine + AH2 + O2 = [eIF5A protein]-hypusine + A + H2O [RHEA:14101]

Pathway: eIF5A hypusination (protein modification) in Glossina palpalis gambiensis.
